Clusters of the STRING functional association network
Organism: Clostridium tepidum

Major Facilitator Superfamily, and HlyD family secretion protein: BS637_05790 (MFS transporter); BS637_07005 (MarR family transcriptional regulator); BS637_07010 (MFS transporter); BS637_10865 (Glycerol-3-phosphate transporter); BS637_13205 (annotation not available); BS637_13210 (annotation not available)
Mixed, incl. Initiator Replication protein, and WG containing repeat: BS637_02630 (Peptidase M9); BS637_05770 (Uncharacterized protein); BS637_11750 (annotation not available); BS637_12470 (LOR/SDH bifunctional protein); BS637_13180 (annotation not available); BS637_13215 (annotation not available); BS637_13255 (annotation not available); BS637_13270 (annotation not available); BS637_13275 (annotation not available); BS637_13280 (annotation not available); BS637_13285 (annotation not available); BS637_13415 (annotation not available); BS637_13445 (LOR/SDH bifunctional protein)
Mixed, incl. Immunoglobulin-like fold, and Regulation of RNA biosynthetic process: BS637_02630 (Peptidase M9); BS637_11750 (annotation not available); BS637_13215 (annotation not available); BS637_13415 (annotation not available); BS637_13445 (LOR/SDH bifunctional protein)
Mostly uncharacterized, incl. DNA-binding HTH domain, TetR-type, and Phage infection protein, YhgE, C-terminal: BS637_01210 (Uncharacterized protein); BS637_01215 (Aminopeptidase); BS637_01325 (DUF218 domain-containing protein); BS637_02215 (DNA-binding protein); BS637_02220 (EamA family transporter); BS637_02385 (Uncharacterized protein); BS637_02540 (Nitroreductase); BS637_02545 (CBAH domain-containing protein); BS637_04470 (Antibiotic ABC transporter permease); BS637_04475 (Uncharacterized protein); BS637_04890 (Uncharacterized protein); BS637_04895 (DUF1648 domain-containing protein); BS637_04900 (GntR family transcriptional regulator); BS637_06150 (TetR family transcriptional regulator); BS637_06155 (Hydrogenase accessory protein HypB); hypA (Hydrogenase maturation factor HypA); BS637_06170 (Uncharacterized protein); BS637_06850 (Clo7bot family Cys-rich peptide); BS637_06855 (Uncharacterized protein); BS637_06865 (Radical SAM/SPASM domain Clo7bot peptide maturase); BS637_06870 (Uncharacterized protein); BS637_06875 (N-acetyltransferase); BS637_06880 (ABC transporter permease); BS637_06925 (Nucleoside permease); BS637_07235 (TetR family transcriptional regulator); BS637_08550 (AAA family ATPase); BS637_08555 (Uncharacterized protein); BS637_08745 (Phage infection protein); BS637_08750 (Phage infection protein); BS637_10905 (ArAE_1_C domain-containing protein); BS637_11770 (Uncharacterized protein); mntP-2 (Putative manganese efflux pump MntP); BS637_11780 (Permease)
Mostly uncharacterized, incl. Phage infection protein, YhgE, C-terminal, and DUF218 domain: BS637_01210 (Uncharacterized protein); BS637_01215 (Aminopeptidase); BS637_01325 (DUF218 domain-containing protein); BS637_02215 (DNA-binding protein); BS637_02220 (EamA family transporter); BS637_02385 (Uncharacterized protein); BS637_02540 (Nitroreductase); BS637_02545 (CBAH domain-containing protein); BS637_04890 (Uncharacterized protein); BS637_04895 (DUF1648 domain-containing protein); BS637_04900 (GntR family transcriptional regulator); BS637_08550 (AAA family ATPase); BS637_08555 (Uncharacterized protein); BS637_08745 (Phage infection protein); BS637_08750 (Phage infection protein); BS637_10905 (ArAE_1_C domain-containing protein); BS637_11770 (Uncharacterized protein); mntP-2 (Putative manganese efflux pump MntP); BS637_11780 (Permease)
Mixed, incl. Phage infection protein, YhgE, C-terminal, and DUF218 domain: BS637_01210 (Uncharacterized protein); BS637_01215 (Aminopeptidase); BS637_01325 (DUF218 domain-containing protein); BS637_02385 (Uncharacterized protein); BS637_04890 (Uncharacterized protein); BS637_04895 (DUF1648 domain-containing protein); BS637_04900 (GntR family transcriptional regulator); BS637_08745 (Phage infection protein); BS637_08750 (Phage infection protein); BS637_11780 (Permease)
Phage infection protein, YhgE, C-terminal, and DUF218 domain: BS637_01325 (DUF218 domain-containing protein); BS637_02385 (Uncharacterized protein); BS637_08745 (Phage infection protein); BS637_08750 (Phage infection protein); BS637_11780 (Permease)
Mixed, incl. Manganese ion transport, and Rad50/SbcC-type AAA domain: BS637_02215 (DNA-binding protein); BS637_02220 (EamA family transporter); BS637_08550 (AAA family ATPase); BS637_08555 (Uncharacterized protein); BS637_10905 (ArAE_1_C domain-containing protein); BS637_11770 (Uncharacterized protein); mntP-2 (Putative manganese efflux pump MntP)
Mixed, incl. DNA-binding HTH domain, TetR-type, and Nickel cation binding: BS637_04470 (Antibiotic ABC transporter permease); BS637_04475 (Uncharacterized protein); BS637_06150 (TetR family transcriptional regulator); BS637_06155 (Hydrogenase accessory protein HypB); hypA (Hydrogenase maturation factor HypA); BS637_06170 (Uncharacterized protein); BS637_06850 (Clo7bot family Cys-rich peptide); BS637_06855 (Uncharacterized protein); BS637_06865 (Radical SAM/SPASM domain Clo7bot peptide maturase); BS637_06870 (Uncharacterized protein); BS637_06875 (N-acetyltransferase); BS637_06880 (ABC transporter permease); BS637_06925 (Nucleoside permease); BS637_07235 (TetR family transcriptional regulator)
Mixed, incl. Cys-rich peptide, Clo7bot family, and 4Fe4S-binding SPASM domain: BS637_06850 (Clo7bot family Cys-rich peptide); BS637_06855 (Uncharacterized protein); BS637_06865 (Radical SAM/SPASM domain Clo7bot peptide maturase); BS637_06870 (Uncharacterized protein); BS637_06875 (N-acetyltransferase); BS637_06880 (ABC transporter permease)
Nickel cation binding, and Carbohydrate derivative transport: BS637_06150 (TetR family transcriptional regulator); BS637_06155 (Hydrogenase accessory protein HypB); hypA (Hydrogenase maturation factor HypA); BS637_06170 (Uncharacterized protein); BS637_06925 (Nucleoside permease)
Mixed, incl. Biological process involved in interspecies interaction between organisms, and Lambda repressor-like, DNA-binding domain superfamily: BS637_00810 (Uncharacterized protein); BS637_02435 (Uncharacterized protein); BS637_04295 (Uncharacterized protein); BS637_04300 (Uncharacterized protein); BS637_05030 (Uncharacterized protein); rnz (Ribonuclease Z); BS637_05195 (Uncharacterized protein); BS637_05265 (Uncharacterized protein); BS637_05270 (Endopeptidase La); BS637_05780 (Uncharacterized protein); BS637_07325 (Uncharacterized protein); BS637_08090 (Uncharacterized protein); BS637_08095 (Peptidase_M78 domain-containing protein); BS637_08100 (Transcriptional regulator); BS637_08105 (Transcriptional regulator); BS637_08120 (YvrJ family protein); BS637_08125 (Uncharacterized protein); BS637_08130 (Uncharacterized protein); BS637_08205 (Vgrg protein); BS637_08240 (Transcriptional regulator); BS637_08245 (CRISPR-associated endoribonuclease Cas6); BS637_08250 (Type I-B CRISPR-associated protein Cas8b1/Cst1); BS637_08255 (Type I-B CRISPR-associated protein Cas7/Cst2/DevR); BS637_08260 (Type I-B CRISPR-associated protein Cas5); BS637_08265 (CRISPR-associated helicase/endonuclease Cas3); BS637_08270 (CRISPR-associated exonuclease Cas4); cas1 (CRISPR-associated endonuclease Cas1); cas2 (CRISPR-associated endoribonuclease Cas2); BS637_08345 (DUF4491 domain-containing protein); BS637_08425 (Cell shape-determining protein); BS637_09190 (Sigma-E factor regulator, RseC/MucC family protein); BS637_09210 (annotation not available); BS637_10605 (Toxin-antitoxin system toxin component, PIN family protein); BS637_10620 (annotation not available); BS637_10625 (Uncharacterized protein); BS637_10995 (Tryptophan transporter); BS637_11020 (Cupin); BS637_11025 (Phage infection protein); BS637_11030 (GP-PDE domain-containing protein); BS637_11035 (Transcriptional regulator); BS637_11045 (PTS N-acetylglucosamine transporter subunit IIABC); BS637_11050 (Site-specific integrase); BS637_12020 (Nucleotidase); BS637_12750 (Protein kinase); BS637_12755 (Uncharacterized protein)
Mixed, incl. Response to virus, and Pfam phage integrase family: BS637_00810 (Uncharacterized protein); BS637_02435 (Uncharacterized protein); BS637_04295 (Uncharacterized protein); BS637_04300 (Uncharacterized protein); BS637_05030 (Uncharacterized protein); rnz (Ribonuclease Z); BS637_05195 (Uncharacterized protein); BS637_05780 (Uncharacterized protein); BS637_07325 (Uncharacterized protein); BS637_08120 (YvrJ family protein); BS637_08125 (Uncharacterized protein); BS637_08130 (Uncharacterized protein); BS637_08240 (Transcriptional regulator); BS637_08245 (CRISPR-associated endoribonuclease Cas6); BS637_08250 (Type I-B CRISPR-associated protein Cas8b1/Cst1); BS637_08255 (Type I-B CRISPR-associated protein Cas7/Cst2/DevR); BS637_08260 (Type I-B CRISPR-associated protein Cas5); BS637_08265 (CRISPR-associated helicase/endonuclease Cas3); BS637_08270 (CRISPR-associated exonuclease Cas4); cas1 (CRISPR-associated endonuclease Cas1); cas2 (CRISPR-associated endoribonuclease Cas2); BS637_08345 (DUF4491 domain-containing protein); BS637_08425 (Cell shape-determining protein); BS637_09190 (Sigma-E factor regulator, RseC/MucC family protein); BS637_09210 (annotation not available); BS637_10605 (Toxin-antitoxin system toxin component, PIN family protein); BS637_10620 (annotation not available); BS637_10625 (Uncharacterized protein); BS637_10995 (Tryptophan transporter); BS637_11020 (Cupin); BS637_11025 (Phage infection protein); BS637_11030 (GP-PDE domain-containing protein); BS637_11035 (Transcriptional regulator); BS637_11045 (PTS N-acetylglucosamine transporter subunit IIABC); BS637_11050 (Site-specific integrase); BS637_12020 (Nucleotidase); BS637_12750 (Protein kinase); BS637_12755 (Uncharacterized protein)
Mixed, incl. Response to virus, and Pfam phage integrase family: BS637_00810 (Uncharacterized protein); BS637_05030 (Uncharacterized protein); BS637_05780 (Uncharacterized protein); BS637_08120 (YvrJ family protein); BS637_08125 (Uncharacterized protein); BS637_08130 (Uncharacterized protein); BS637_08240 (Transcriptional regulator); BS637_08245 (CRISPR-associated endoribonuclease Cas6); BS637_08250 (Type I-B CRISPR-associated protein Cas8b1/Cst1); BS637_08255 (Type I-B CRISPR-associated protein Cas7/Cst2/DevR); BS637_08260 (Type I-B CRISPR-associated protein Cas5); BS637_08265 (CRISPR-associated helicase/endonuclease Cas3); BS637_08270 (CRISPR-associated exonuclease Cas4); cas1 (CRISPR-associated endonuclease Cas1); cas2 (CRISPR-associated endoribonuclease Cas2); BS637_08345 (DUF4491 domain-containing protein); BS637_09190 (Sigma-E factor regulator, RseC/MucC family protein); BS637_09210 (annotation not available); BS637_10995 (Tryptophan transporter); BS637_11020 (Cupin); BS637_11025 (Phage infection protein); BS637_11030 (GP-PDE domain-containing protein); BS637_11035 (Transcriptional regulator); BS637_11045 (PTS N-acetylglucosamine transporter subunit IIABC); BS637_11050 (Site-specific integrase); BS637_12020 (Nucleotidase)
Mostly uncharacterized, incl. Pfam phage integrase family, and Membrane raft: BS637_00810 (Uncharacterized protein); BS637_05030 (Uncharacterized protein); BS637_05780 (Uncharacterized protein); BS637_08120 (YvrJ family protein); BS637_08125 (Uncharacterized protein); BS637_08130 (Uncharacterized protein); BS637_08345 (DUF4491 domain-containing protein); BS637_09190 (Sigma-E factor regulator, RseC/MucC family protein); BS637_09210 (annotation not available); BS637_10995 (Tryptophan transporter); BS637_11020 (Cupin); BS637_11025 (Phage infection protein); BS637_11030 (GP-PDE domain-containing protein); BS637_11035 (Transcriptional regulator); BS637_11045 (PTS N-acetylglucosamine transporter subunit IIABC); BS637_11050 (Site-specific integrase); BS637_12020 (Nucleotidase)
Mixed, incl. Cellular response to iron ion starvation, and Glycerophosphodiester phosphodiesterase domain: BS637_08345 (DUF4491 domain-containing protein); BS637_11020 (Cupin); BS637_11025 (Phage infection protein); BS637_11030 (GP-PDE domain-containing protein); BS637_11035 (Transcriptional regulator); BS637_12020 (Nucleotidase)
Mixed, incl. Membrane raft, and Protein of unknown function YvrJ: BS637_00810 (Uncharacterized protein); BS637_05030 (Uncharacterized protein); BS637_05780 (Uncharacterized protein); BS637_08120 (YvrJ family protein); BS637_09190 (Sigma-E factor regulator, RseC/MucC family protein); BS637_10995 (Tryptophan transporter)
Mixed, incl. Peptidyl-glutamine methylation, and RF-1 domain: BS637_03755 (Uncharacterized protein); prmC (Release factor glutamine methyltransferase); prfA (Peptide chain release factor 1); BS637_03770 (Uncharacterized protein); BS637_03775 (ZIP family metal transporter); BS637_03780 (Threonylcarbamoyl-AMP synthase)
Response to virus: BS637_08245 (CRISPR-associated endoribonuclease Cas6); BS637_08250 (Type I-B CRISPR-associated protein Cas8b1/Cst1); BS637_08255 (Type I-B CRISPR-associated protein Cas7/Cst2/DevR); BS637_08260 (Type I-B CRISPR-associated protein Cas5); BS637_08265 (CRISPR-associated helicase/endonuclease Cas3)
Mostly uncharacterized, incl. Cell surface, and Transposase activity: BS637_02435 (Uncharacterized protein); BS637_04295 (Uncharacterized protein); BS637_04300 (Uncharacterized protein); rnz (Ribonuclease Z); BS637_05195 (Uncharacterized protein); BS637_07325 (Uncharacterized protein); BS637_08425 (Cell shape-determining protein); BS637_10605 (Toxin-antitoxin system toxin component, PIN family protein); BS637_10620 (annotation not available); BS637_10625 (Uncharacterized protein); BS637_12750 (Protein kinase); BS637_12755 (Uncharacterized protein)
Mixed, incl. Cell surface, and Ubiquinone metabolic process: BS637_02435 (Uncharacterized protein); BS637_05195 (Uncharacterized protein); BS637_07325 (Uncharacterized protein); BS637_08425 (Cell shape-determining protein); BS637_12750 (Protein kinase); BS637_12755 (Uncharacterized protein)
Mixed, incl. Transposase activity, and tRNA 3-end processing: BS637_04295 (Uncharacterized protein); BS637_04300 (Uncharacterized protein); rnz (Ribonuclease Z); BS637_10605 (Toxin-antitoxin system toxin component, PIN family protein); BS637_10620 (annotation not available); BS637_10625 (Uncharacterized protein)
IrrE N-terminal-like domain, and Lambda repressor-like, DNA-binding domain superfamily: BS637_08090 (Uncharacterized protein); BS637_08095 (Peptidase_M78 domain-containing protein); BS637_08100 (Transcriptional regulator); BS637_08105 (Transcriptional regulator); BS637_08205 (Vgrg protein)
Mixed, incl. TIM-barrel domain, IGPS-like, and Cupin domain: BS637_05600 (Glyoxalase); BS637_05605 (Methylated-DNA--protein-cysteine methyltransferase); BS637_05610 (AraC family transcriptional regulator); BS637_05615 (Uncharacterized protein); BS637_05620 (PEP_hydrolase domain-containing protein); BS637_05625 (Cupin)
Mixed, incl. Organic acid transmembrane transporter activity, and Sodium:dicarboxylate symporter: BS637_00405 (Sodium:alanine symporter family protein); BS637_00410 (annotation not available); BS637_01655 (Sodium:alanine symporter family protein); BS637_04285 (Dicarboxylate/amino acid:cation symporter); BS637_04345 (CidA/LrgA family protein); BS637_04350 (Uncharacterized protein); BS637_04355 (DUF5105 domain-containing protein); BS637_04360 (UPF0371 protein BS638_02165); BS637_04545 (Sodium:solute symporter); BS637_04765 (Sodium:alanine symporter family protein); BS637_05255 (Dicarboxylate/amino acid:cation symporter); BS637_05495 (Sodium:proton antiporter); BS637_05580 (Uncharacterized protein); BS637_05585 (C4-dicarboxylate ABC transporter); BS637_05590 (MarR family transcriptional regulator); BS637_05895 (Gate domain-containing protein); BS637_06105 (Sodium:proton antiporter); BS637_06745 (Uncharacterized protein); BS637_06750 (Carbon starvation protein A); BS637_06815 (AraC family transcriptional regulator); BS637_06820 (Sodium:proton antiporter); BS637_06825 (DNA-binding response regulator); BS637_07015 (F420-0--gamma-glutamyl ligase); BS637_07020 (LysR family transcriptional regulator); BS637_07060 (Benzylsuccinate synthase); BS637_07065 (Sodium/glutamate symporter); BS637_07295 (Branched-chain amino acid transport system carrier protein); BS637_07355 (DNA-binding response regulator); BS637_07360 (Histidine kinase); BS637_07365 (Carbon starvation protein A); BS637_08300 (Branched-chain amino acid transport system carrier protein); BS637_08305 (Branched-chain amino acid transport system carrier protein); BS637_08790 (DNA-binding response regulator); BS637_08795 (GHKL domain-containing protein); BS637_08800 (Uncharacterized protein); BS637_08805 (Accessory regulator AgrB); BS637_08810 (Uncharacterized protein); BS637_08850 (AraC family transcriptional regulator); BS637_10085 (Sodium:solute symporter); BS637_10745 (Sodium:alanine symporter family protein); BS637_10750 (Sodium:alanine symporter family protein); BS637_10935 (Sodium:alanine symporter family protein); BS637_11925 (Sodium:alanine symporter family protein); BS637_11965 (Uncharacterized protein); BS637_12195 (Dicarboxylate/amino acid:cation symporter); BS637_12385 (Voltage-gated chloride channel protein); BS637_13265 (annotation not available)
Mixed, incl. Symporter activity, and LytTr DNA-binding domain: BS637_00405 (Sodium:alanine symporter family protein); BS637_00410 (annotation not available); BS637_01655 (Sodium:alanine symporter family protein); BS637_04345 (CidA/LrgA family protein); BS637_04350 (Uncharacterized protein); BS637_04355 (DUF5105 domain-containing protein); BS637_04360 (UPF0371 protein BS638_02165); BS637_04545 (Sodium:solute symporter); BS637_04765 (Sodium:alanine symporter family protein); BS637_05255 (Dicarboxylate/amino acid:cation symporter); BS637_06105 (Sodium:proton antiporter); BS637_06745 (Uncharacterized protein); BS637_06750 (Carbon starvation protein A); BS637_06815 (AraC family transcriptional regulator); BS637_06820 (Sodium:proton antiporter); BS637_06825 (DNA-binding response regulator); BS637_07355 (DNA-binding response regulator); BS637_07360 (Histidine kinase); BS637_07365 (Carbon starvation protein A); BS637_08790 (DNA-binding response regulator); BS637_08795 (GHKL domain-containing protein); BS637_08800 (Uncharacterized protein); BS637_08805 (Accessory regulator AgrB); BS637_08810 (Uncharacterized protein); BS637_08850 (AraC family transcriptional regulator); BS637_10085 (Sodium:solute symporter); BS637_10745 (Sodium:alanine symporter family protein); BS637_10750 (Sodium:alanine symporter family protein); BS637_10935 (Sodium:alanine symporter family protein); BS637_11925 (Sodium:alanine symporter family protein); BS637_12195 (Dicarboxylate/amino acid:cation symporter); BS637_12385 (Voltage-gated chloride channel protein); BS637_13265 (annotation not available)
Mixed, incl. Symporter activity, and LytTr DNA-binding domain: BS637_00405 (Sodium:alanine symporter family protein); BS637_00410 (annotation not available); BS637_01655 (Sodium:alanine symporter family protein); BS637_04545 (Sodium:solute symporter); BS637_04765 (Sodium:alanine symporter family protein); BS637_05255 (Dicarboxylate/amino acid:cation symporter); BS637_06105 (Sodium:proton antiporter); BS637_06745 (Uncharacterized protein); BS637_06750 (Carbon starvation protein A); BS637_06815 (AraC family transcriptional regulator); BS637_06820 (Sodium:proton antiporter); BS637_06825 (DNA-binding response regulator); BS637_07355 (DNA-binding response regulator); BS637_07360 (Histidine kinase); BS637_07365 (Carbon starvation protein A); BS637_08790 (DNA-binding response regulator); BS637_08795 (GHKL domain-containing protein); BS637_08800 (Uncharacterized protein); BS637_08805 (Accessory regulator AgrB); BS637_08810 (Uncharacterized protein); BS637_08850 (AraC family transcriptional regulator); BS637_10085 (Sodium:solute symporter); BS637_10745 (Sodium:alanine symporter family protein); BS637_10750 (Sodium:alanine symporter family protein); BS637_10935 (Sodium:alanine symporter family protein); BS637_11925 (Sodium:alanine symporter family protein); BS637_12195 (Dicarboxylate/amino acid:cation symporter); BS637_12385 (Voltage-gated chloride channel protein)
Mixed, incl. LytTr DNA-binding domain, and Sodium:dicarboxylate symporter: BS637_04545 (Sodium:solute symporter); BS637_05255 (Dicarboxylate/amino acid:cation symporter); BS637_06105 (Sodium:proton antiporter); BS637_06745 (Uncharacterized protein); BS637_06750 (Carbon starvation protein A); BS637_06815 (AraC family transcriptional regulator); BS637_06820 (Sodium:proton antiporter); BS637_06825 (DNA-binding response regulator); BS637_07355 (DNA-binding response regulator); BS637_07360 (Histidine kinase); BS637_07365 (Carbon starvation protein A); BS637_08790 (DNA-binding response regulator); BS637_08795 (GHKL domain-containing protein); BS637_08800 (Uncharacterized protein); BS637_08805 (Accessory regulator AgrB); BS637_08810 (Uncharacterized protein); BS637_08850 (AraC family transcriptional regulator); BS637_10085 (Sodium:solute symporter); BS637_12195 (Dicarboxylate/amino acid:cation symporter)
Mixed, incl. LytTr DNA-binding domain, and DNA binding HTH domain, AraC-type: BS637_06815 (AraC family transcriptional regulator); BS637_06825 (DNA-binding response regulator); BS637_07355 (DNA-binding response regulator); BS637_07360 (Histidine kinase); BS637_07365 (Carbon starvation protein A); BS637_08790 (DNA-binding response regulator); BS637_08795 (GHKL domain-containing protein); BS637_08800 (Uncharacterized protein); BS637_08805 (Accessory regulator AgrB); BS637_08810 (Uncharacterized protein); BS637_08850 (AraC family transcriptional regulator)
LytTr DNA-binding domain, and DNA binding HTH domain, AraC-type: BS637_06815 (AraC family transcriptional regulator); BS637_06825 (DNA-binding response regulator); BS637_07355 (DNA-binding response regulator); BS637_07360 (Histidine kinase); BS637_07365 (Carbon starvation protein A); BS637_08850 (AraC family transcriptional regulator)
Mixed, incl. Staphylococcal AgrD, and LytTr DNA-binding domain: BS637_08790 (DNA-binding response regulator); BS637_08795 (GHKL domain-containing protein); BS637_08800 (Uncharacterized protein); BS637_08805 (Accessory regulator AgrB); BS637_08810 (Uncharacterized protein)
Sodium/solute symporter, and Sodium:dicarboxylate symporter: BS637_04545 (Sodium:solute symporter); BS637_05255 (Dicarboxylate/amino acid:cation symporter); BS637_06105 (Sodium:proton antiporter); BS637_06820 (Sodium:proton antiporter); BS637_10085 (Sodium:solute symporter); BS637_12195 (Dicarboxylate/amino acid:cation symporter)
Sodium:alanine symporter: BS637_01655 (Sodium:alanine symporter family protein); BS637_10745 (Sodium:alanine symporter family protein); BS637_10750 (Sodium:alanine symporter family protein); BS637_10935 (Sodium:alanine symporter family protein); BS637_11925 (Sodium:alanine symporter family protein); BS637_12385 (Voltage-gated chloride channel protein)
Cell death, and Pfam phage integrase family: BS637_04345 (CidA/LrgA family protein); BS637_04350 (Uncharacterized protein); BS637_04355 (DUF5105 domain-containing protein); BS637_04360 (UPF0371 protein BS638_02165); BS637_13265 (annotation not available)
Catalytic activity, acting on DNA, and DNA-directed RNA polymerase: priA (Primosomal protein N); rpoZ (DNA-directed RNA polymerase subunit omega); BS637_01080 (Single-stranded-DNA-specific exonuclease RecJ); BS637_01115 (DNA topoisomerase (ATP-hydrolyzing)); BS637_01120 (DNA topoisomerase (ATP-hydrolyzing)); dinB (DNA polymerase IV); BS637_02065 (MerR family transcriptional regulator); BS637_02735 (DNA helicase); recA (Protein RecA); polC (DNA polymerase III PolC-type); topA (DNA topoisomerase 1); BS637_03360 (DNApol3-delta_C domain-containing protein); BS637_04665 (Single-stranded DNA-binding protein); BS637_04885 (DNA helicase); BS637_05220 (DNA helicase); BS637_05555 (DNA topoisomerase III); BS637_05560 (DNA mismatch repair protein MutS); BS637_05775 (DNA polymerase III subunit epsilon); sbcD (Nuclease SbcCD subunit D); BS637_06390 (Exonuclease SbcC); BS637_06570 (ATP-dependent helicase/deoxyribonuclease subunit B); BS637_07535 (DNA helicase); BS637_07655 (DNA polymerase III subunit alpha); BS637_08420 (MerR family transcriptional regulator); BS637_08435 (LexA family transcriptional regulator); BS637_08450 (MerR family transcriptional regulator); BS637_08765 (ATP-dependent DNA helicase RecQ); BS637_09500 (annotation not available); polA (DNA polymerase I); gyrA (DNA gyrase subunit A); gyrB (DNA gyrase subunit B); BS637_09700 (DUF370 domain-containing protein); recF (DNA replication and repair protein RecF); BS637_09710 (RNA-binding protein); BS637_09715 (Beta sliding clamp); dnaA (Chromosomal replication initiator protein DnaA); BS637_09825 (Single-stranded DNA-binding protein); BS637_09860 (Replicative DNA helicase); BS637_10885 (ArsC family transcriptional regulator); sigA (RNA polymerase sigma factor SigA); dnaG (DNA primase); BS637_11235 (DNA polymerase III subunit delta); topB (DNA topoisomerase 3); BS637_12050 (Uncharacterized protein); dnaX (DNA polymerase III subunit gamma/tau); rpoB (DNA-directed RNA polymerase subunit beta); rpoC (DNA-directed RNA polymerase subunit beta)
